# Peptidoglycan biosynthesis - Shewanella marisflavi
KEGG pathway smav00550
Organism: Shewanella marisflavi (Prokaryotes > Bacteria > other Gammaproteobacteria > Shewanella)
The steps and any description are KEGG's general ones. This genome's genes are matched to them by orthology.
Class: Metabolism > Glycan biosynthesis and metabolism

Reactions
UDP-N-acetyl-alpha-D-glucosamine => UDP-N-acetyl-3-(1-carboxyvinyl)-D-glucosamine. Phosphoenolpyruvate + UDP-N-acetyl-alpha-D-glucosamine <=> UDP-N-acetyl-3-(1-carboxyvinyl)-D-glucosamine + Orthophosphate (R00660, EC 2.5.1.7). Catalysed by UDP-N-acetylglucosamine 1-carboxyvinyltransferase: murA (CFF01_16250).
UDP-N-acetyl-3-(1-carboxyvinyl)-D-glucosamine => UDP-N-acetylmuramate. UDP-N-acetylmuramate + NAD+ <=> UDP-N-acetyl-3-(1-carboxyvinyl)-D-glucosamine + NADH + H+ (R03191, EC 1.3.1.98). Catalysed by UDP-N-acetylmuramate dehydrogenase: CFF01_00685.
UDP-N-acetylmuramate => UDP-N-acetylmuramoyl-L-alanine. ATP + UDP-N-acetylmuramate + L-Alanine <=> ADP + Orthophosphate + UDP-N-acetylmuramoyl-L-alanine (R03193, EC 6.3.2.8). Catalysed by UDP-N-acetylmuramate--alanine ligase: CFF01_16990.
UDP-N-acetylmuramoyl-L-alanine => UDP-N-acetylmuramoyl-L-alanyl-D-glutamate. ATP + UDP-N-acetylmuramoyl-L-alanine + D-Glutamate <=> ADP + Orthophosphate + UDP-N-acetylmuramoyl-L-alanyl-D-glutamate (R02783, EC 6.3.2.9). Catalysed by UDP-N-acetylmuramoylalanine--D-glutamate ligase: CFF01_17005.
UDP-N-acetylmuramoyl-L-alanyl-gamma-D-glutamyl-L-lysine + D-Alanyl-D-alanine => UDPMurNAc(oyl-L-Ala-D-gamma-Glu-L-Lys-D-Ala-D-Ala). ATP + UDP-N-acetylmuramoyl-L-alanyl-gamma-D-glutamyl-L-lysine + D-Alanyl-D-alanine <=> ADP + Orthophosphate + UDPMurNAc(oyl-L-Ala-D-gamma-Glu-L-Lys-D-Ala-D-Ala) (R04573, EC 6.3.2.10). Catalysed by UDP-N-acetylmuramoyl-tripeptide--D-alanyl-D-alanine ligase: CFF01_17015.
UDPMurNAc(oyl-L-Ala-D-gamma-Glu-L-Lys-D-Ala-D-Ala) + di-trans,poly-cis-Undecaprenyl phosphate => MurAc(oyl-L-Ala-D-gamma-Glu-L-Lys-D-Ala-D-Ala)-diphospho-undecaprenol. UDPMurNAc(oyl-L-Ala-D-gamma-Glu-L-Lys-D-Ala-D-Ala) + di-trans,poly-cis-Undecaprenyl phosphate <=> UMP + MurAc(oyl-L-Ala-D-gamma-Glu-L-Lys-D-Ala-D-Ala)-diphospho-undecaprenol (R05629, EC 2.7.8.13). Catalysed by phospho-N-acetylmuramoyl-pentapeptide-transferase: CFF01_17010.
MurAc(oyl-L-Ala-D-gamma-Glu-L-Lys-D-Ala-D-Ala)-diphospho-undecaprenol => Undecaprenyl-diphospho-N-acetylmuramoyl-(N-acetylglucosamine)-L-alanyl-gamma-D-glutamyl-L-lysyl-D-alanyl-D-alanine. MurAc(oyl-L-Ala-D-gamma-Glu-L-Lys-D-Ala-D-Ala)-diphospho-undecaprenol + UDP-N-acetyl-alpha-D-glucosamine <=> Undecaprenyl-diphospho-N-acetylmuramoyl-(N-acetylglucosamine)-L-alanyl-gamma-D-glutamyl-L-lysyl-D-alanyl-D-alanine + UDP (R05662, EC 2.4.1.227). Catalysed by UDP-N-acetylglucosamine--N-acetylmuramyl-(pentapeptide) pyrophosphoryl-undecaprenol N-acetylglucosamine transferase: murG (CFF01_16995).
UDP-N-acetylmuramoyl-L-alanyl-D-glutamate => UDP-N-acetylmuramoyl-L-alanyl-gamma-D-glutamyl-meso-2,6-diaminopimelate. ATP + UDP-N-acetylmuramoyl-L-alanyl-D-glutamate + meso-2,6-Diaminoheptanedioate <=> ADP + Orthophosphate + UDP-N-acetylmuramoyl-L-alanyl-gamma-D-glutamyl-meso-2,6-diaminopimelate (R02788, EC 6.3.2.13). Catalysed by UDP-N-acetylmuramoyl-L-alanyl-D-glutamate--2,6-diaminopimelate ligase: CFF01_17020.
UDP-N-acetylmuramoyl-L-alanyl-gamma-D-glutamyl-meso-2,6-diaminopimelate + D-Alanyl-D-alanine => UDP-N-acetylmuramoyl-L-alanyl-D-glutamyl-6-carboxy-L-lysyl-D-alanyl-D-alanine. ATP + UDP-N-acetylmuramoyl-L-alanyl-gamma-D-glutamyl-meso-2,6-diaminopimelate + D-Alanyl-D-alanine <=> ADP + Orthophosphate + UDP-N-acetylmuramoyl-L-alanyl-D-glutamyl-6-carboxy-L-lysyl-D-alanyl-D-alanine (R04617, EC 6.3.2.10). Catalysed by UDP-N-acetylmuramoyl-tripeptide--D-alanyl-D-alanine ligase: CFF01_17015.
UDP-N-acetylmuramoyl-L-alanyl-D-glutamyl-6-carboxy-L-lysyl-D-alanyl-D-alanine + di-trans,poly-cis-Undecaprenyl phosphate => Undecaprenyl-diphospho-N-acetylmuramoyl-L-alanyl-D-glutamyl-meso-2,6-diaminopimeloyl-D-alanyl-D-alanine. UDP-N-acetylmuramoyl-L-alanyl-D-glutamyl-6-carboxy-L-lysyl-D-alanyl-D-alanine + di-trans,poly-cis-Undecaprenyl phosphate <=> UMP + Undecaprenyl-diphospho-N-acetylmuramoyl-L-alanyl-D-glutamyl-meso-2,6-diaminopimeloyl-D-alanyl-D-alanine (R05630, EC 2.7.8.13). Catalysed by phospho-N-acetylmuramoyl-pentapeptide-transferase: CFF01_17010.
Undecaprenyl-diphospho-N-acetylmuramoyl-L-alanyl-D-glutamyl-meso-2,6-diaminopimeloyl-D-alanyl-D-alanine => Undecaprenyl-diphospho-N-acetylmuramoyl-(N-acetylglucosamine)-L-alanyl-D-glutamyl-meso-2,6-diaminopimeloyl-D-alanyl-D-alanine. Undecaprenyl-diphospho-N-acetylmuramoyl-L-alanyl-D-glutamyl-meso-2,6-diaminopimeloyl-D-alanyl-D-alanine + UDP-N-acetyl-alpha-D-glucosamine <=> Undecaprenyl-diphospho-N-acetylmuramoyl-(N-acetylglucosamine)-L-alanyl-D-glutamyl-meso-2,6-diaminopimeloyl-D-alanyl-D-alanine + UDP (R05032, EC 2.4.1.227). Catalysed by UDP-N-acetylglucosamine--N-acetylmuramyl-(pentapeptide) pyrophosphoryl-undecaprenol N-acetylglucosamine transferase: murG.
UDP-N-acetyl-3-(1-carboxyvinyl)-D-glucosamine => UDP-N-acetylmuramate. UDP-N-acetylmuramate + NADP+ <=> UDP-N-acetyl-3-(1-carboxyvinyl)-D-glucosamine + NADPH + H+ (R03192, EC 1.3.1.98). Catalysed by UDP-N-acetylmuramate dehydrogenase: CFF01_00685.
D-Alanine <=> D-Alanyl-D-alanine. ATP + 2 D-Alanine <=> ADP + Orthophosphate + D-Alanyl-D-alanine (R01150, EC 6.3.2.4). Catalysed by D-alanine-D-alanine ligase: CFF01_08590.
trans,trans-Farnesyl diphosphate => di-trans,poly-cis-Undecaprenyl diphosphate. trans,trans-Farnesyl diphosphate + 8 Isopentenyl diphosphate <=> di-trans,poly-cis-Undecaprenyl diphosphate + 8 Diphosphate (R06447, EC 2.5.1.31). Catalysed by undecaprenyl diphosphate synthase: CFF01_06160.
di-trans,poly-cis-Undecaprenyl diphosphate => di-trans,poly-cis-Undecaprenyl phosphate. di-trans,poly-cis-Undecaprenyl diphosphate + H2O <=> di-trans,poly-cis-Undecaprenyl phosphate + Orthophosphate (R05627, EC 3.6.1.27). Catalysed by undecaprenyl-diphosphatase: CFF01_14390; undecaprenyl-diphosphatase: CFF01_16590.

Other genes on the map
CFF01_01045: penicillin-sensitive transpeptidase [K05366; EC 2.4.99.28, 3.4.16.4]
mrcB (CFF01_15710): penicillin-binding protein 1B [K05365; EC 2.4.99.28, 3.4.16.4]
mrdA (CFF01_04745): penicillin-binding protein 2 [K05515; EC 3.4.16.4]
CFF01_17025: peptidoglycan glycosyltransferase FtsI [K03587; EC 3.4.16.4]
CFF01_04725: D-alanyl-D-alanine carboxypeptidase [K07258; EC 3.4.16.4]
dacB (CFF01_09525): D-alanyl-D-alanine carboxypeptidase/D-alanyl-D-alanine-endopeptidase [K07259; EC 3.4.16.4, 3.4.21.-]
